Phospholipid biosynthesis in Morganella morganii sub morganii KT

Genome GCF_000286435.2 (Gammaproteobacteria); 7 of 8 orthologous groups present.

- PlsB, Glycerol-3-phosphate O-acyltransferase (COG2937; EC 2.3.1.15): MU9_RS03785 (WP_015422417.1, 824 aa)
- PlsC, 1-acyl-sn-glycerol-3-phosphate acyltransferase (COG0204; EC 2.3.1.51): MU9_RS04595 (WP_004237163.1, 248 aa), MU9_RS06650 (WP_015422530.1, 717 aa), MU9_RS09475 (WP_004236775.1, 225 aa)
- CdsA, CDP-diglyceride synthetase (COG0575; EC 2.7.7.41): MU9_RS04900 (WP_036415726.1, 285 aa)
- Cls, Phosphatidylserine/phosphatidylglycerophosphate/cardiolipin synthase (COG1502; EC 2.7.8.8): MU9_RS06840 (WP_004235560.1, 452 aa), MU9_RS11795 (WP_004238173.1, 486 aa)
- Psd, Phosphatidylserine decarboxylase (COG0688; EC 4.1.1.65): MU9_RS01125 (WP_015422318.1, 311 aa)
- PgsA, Phosphatidylglycerophosphate synthase (COG0558; EC 2.7.8.5): MU9_RS09480 (WP_004236773.1, 223 aa), MU9_RS12765 (WP_004235263.1, 209 aa), MU9_RS14500 (WP_004240294.1, 182 aa)
- PgpB, Membrane-associated phospholipid phosphatase (COG0671; EC 3.1.3.27): MU9_RS11625 (WP_004238135.1, 244 aa), MU9_RS12845 (WP_004235240.1, 249 aa)
Not found in this genome: PgpA (COG1267)
